A KEGG organism pathway
Organism: Corynebacterium flavescens (Prokaryotes > Bacteria > Actinomycetota > Corynebacterium)
Derived from the reference map by orthology, which does not show that the pathway is active here.

[Reactions]
  L-Alanine <=> D-Alanine (R00401, EC 5.1.1.1). Catalysed by alanine racemase: CFLV_02505.
  D-Alanine => D-Alanyl-D-alanine. ATP + 2 D-Alanine <=> ADP + Orthophosphate + D-Alanyl-D-alanine (R01150, EC 6.3.2.4). Catalysed by D-alanine-D-alanine ligase: CFLV_05630.
  D-Glutamine => D-Glutamate. D-Glutamine + H2O <=> D-Glutamate + Ammonia (R01579, EC 3.5.1.2). Catalysed by phosphoribosylformylglycinamidine synthase subunit PurQ / glutaminase: CFLV_10770.
  D-Glutamate => UDP-N-acetylmuramoyl-L-alanyl-D-glutamate. ATP + UDP-N-acetylmuramoyl-L-alanine + D-Glutamate <=> ADP + Orthophosphate + UDP-N-acetylmuramoyl-L-alanyl-D-glutamate (R02783, EC 6.3.2.9). Catalysed by UDP-N-acetylmuramoylalanine--D-glutamate ligase: murD (CFLV_08270).
  L-Glutamate <=> D-Glutamate (R00260, EC 5.1.1.3). Catalysed by glutamate racemase: CFLV_10200, CFLV_10370.
  D-Serine <=> Pyruvate. D-Serine <=> Pyruvate + Ammonia (R00221, EC 4.3.1.18). Catalysed by D-serine dehydratase: CFLV_03295.
  LL-2,6-Diaminoheptanedioate <=> meso-2,6-Diaminoheptanedioate (R02735, EC 5.1.1.7). Catalysed by diaminopimelate epimerase: CFLV_07360.
  meso-2,6-Diaminoheptanedioate => L-Lysine. meso-2,6-Diaminoheptanedioate <=> L-Lysine + CO2 (R00451, EC 4.1.1.20). Catalysed by diaminopimelate decarboxylase: CFLV_05070.

[Compounds on the reference map, across all species]
Pyruvate; L-Glutamate; 2-Oxoglutarate; Oxaloacetate; Glycine; L-Alanine; L-Lysine; L-Aspartate; L-Arginine; L-Glutamine; L-Serine; L-Methionine; L-Ornithine; L-Phenylalanine; Acetaldehyde; L-Cysteine; D-Alanine; Putrescine; L-Histidine; L-Proline; Phenylpyruvate; L-Threonine; D-Glutamate; D-Aspartate; 5-Aminopentanoate; 2,5-Dioxopentanoate; D-Ornithine; N-Acetyl-L-glutamate; LL-2,6-Diaminoheptanedioate; meso-2,6-Diaminoheptanedioate; UDP-N-acetylmuramoyl-L-alanyl-D-glutamate; D-Lysine; D-Serine; D-Proline; D-Arginine; D-Cysteine; D-Glutamine; D-Threonine; D-Methionine; D-Alanyl-D-alanine; 5-Amino-2-oxopentanoic acid; Hydroxyproline; 4-Methylthio-2-oxobutanoic acid; Bacitracin; Cadaverine; D-Lombricine; 5-Oxo-D-proline; D-Phenylalanine; N-Phospho-D-lombricine; 6-Amino-2-oxohexanoate; 2-Amino-4-oxopentanoic acid; cis-4-Hydroxy-D-proline; 1-Pyrroline-2-carboxylate; 5-Guanidino-2-oxopentanoate; 5-D-Glutamyl-D-glutamyl-peptide; (2R,4S)-2,4-Diaminopentanoate; O-D-Alanyl-poly(ribitol phosphate); 1-Pyrroline-4-hydroxy-2-carboxylate; D-Alanyl-alanyl-poly(glycerolphosphate); (2R,5S)-2,5-Diaminohexanoate; N-Acetyl-D-phenylalanine; 2-Amino-5-oxohexanoate; Linatine; 2-Oxo-4-hydroxy-5-aminovalerate; Pyrrole-2-carboxylate; D-Histidine; Staphylopine; (2S)-2-Amino-4-{[(1R)-1-carboxy-2-(1H-imidazol-4-yl)ethyl]amino}butanoate; N-Acetyl-D-glutamate

Name of this pathway: D-Amino acid metabolism - Corynebacterium flavescens
KEGG pathway cfc00470
Class: Metabolism > Metabolism of other amino acids

[Related pathways]
  Glycolysis / Gluconeogenesis; Citrate cycle (TCA cycle); Alanine, aspartate and glutamate metabolism; Glycine, serine and threonine metabolism; Cysteine and methionine metabolism; Lysine biosynthesis; Lysine degradation; Arginine and proline metabolism; Histidine metabolism; Phenylalanine metabolism; Peptidoglycan biosynthesis; Pyruvate metabolism
